PpGpp biosynthesis in Streptomyces eurocidicus

Class: Purine metabolism. Proteins placed by automatic annotation (unreviewed entries).

Sub-pathway: ppGpp from GTP
Step 1 of 2: GTP diphosphokinase (EC 2.7.6.5). Genes: AF335_31025 (A0A2N8NN55)
  GTP + ATP = guanosine 3'-diphosphate 5'-triphosphate + AMP [RHEA:22088]
